# beta-Lactam resistance - Sphingomonas panacisoli
KEGG pathway spai01501
Organism: Sphingomonas panacisoli (Prokaryotes > Bacteria > Alphaproteobacteria > Sphingomonas)
Genes are placed on KEGG's reference pathway by orthology. The organism may not use every step.
Only part of this genome's gene assignments is listed here.
Class: Human Diseases > Drug resistance: antimicrobial

The beta-lactam antibiotics are the most widely used group of antibiotics, which exert their effect by interfering with the structural crosslinking of peptidoglycans in bacterial cell walls. Over the past decades, a rapid increase in the number of beta-lactam-resistant clinical isolates is observed. Bacterial resistance to beta-lactam antibiotics can be achieved by any of the following strategies: producing inactivating enzymes called beta-lactamases, altering the beta-lactam targets of penicillin-binding proteins (PBPs), reducing transport of beta-lactams into the periplasmic space via changes in porins, and using the mechanisms for exclusion of beta-lactams by way of efflux pumps. Resistance may result from intrinsic properties of organisms, through gene mutations, and through plasmid- and transposon-specified genes.

## Interactions and regulation (reference wiring, genes placed by orthology)
* Key: -> activation, -| inhibition, => induced expression, =| repressed expression, --- binding, -+- dissociation, ..> indirect effect, -/- lost interaction, ... state change.
* FPZ24_11120 [nagZ] -| FPZ24_06025 [blaI] (indirect effect)
* FPZ24_06025 [blaI] =| FPZ24_16910 [penP]
* FPZ24_16910 [penP] -| beta-Lactam antibiotics
* beta-Lactam antibiotics -| FPZ24_01175 [mrcA]/FPZ24_12490 [mrcA]/FPZ24_16930 [mrcA]; mrdA; FPZ24_11215 [ftsI]; FPZ24_04195 [acrB]
* beta-Lactam antibiotics -> FPZ24_06030 [blaR1]
* FPZ24_06030 [blaR1] -| FPZ24_06025 [blaI]
* bla -| beta-Lactam antibiotics

## Genes
* FPZ24_11120: glycoside hydrolase family 3 protein [K01207; EC 3.2.1.52]
* FPZ24_06025: BlaI/MecI/CopY family transcriptional regulator [K02171]
* FPZ24_06030: peptidase M56 [K02172]
* FPZ24_11215: penicillin-binding protein 2 [K03587; EC 3.4.16.4]
* FPZ24_01175: PBP1A family penicillin-binding protein [K05366; EC 2.4.99.28, 3.4.16.4]
* FPZ24_12490: penicillin-binding protein [K05366; EC 2.4.99.28, 3.4.16.4]
* FPZ24_16930: PBP1A family penicillin-binding protein [K05366; EC 2.4.99.28, 3.4.16.4]
* mrdA (FPZ24_09115): penicillin-binding protein 2 [K05515; EC 3.4.16.4]
* FPZ24_16910: serine hydrolase [K17836; EC 3.5.2.6]
* bla (FPZ24_04115): subclass B3 metallo-beta-lactamase [K17837; EC 3.5.2.6]
* FPZ24_04195: efflux RND transporter permease subunit [K18138]

## Modules complete in this genome
* beta-Lactam resistance, Bla system (M00627)
